# Acarbose and validamycin biosynthesis - Rhodococcus pyridinivorans SB3094
KEGG pathway rpy00525
Organism: Rhodococcus pyridinivorans SB3094 (Prokaryotes > Bacteria > Actinomycetota > Rhodococcus)
The steps and any description are KEGG's general ones. This genome's genes are matched to them by orthology.
Class: Metabolism > Biosynthesis of other secondary metabolites

## Reactions
  D-Glucose 1-phosphate => dTDP-glucose. dTTP + D-Glucose 1-phosphate <=> Diphosphate + dTDP-glucose (R02328, EC 2.7.7.24). Catalysed by glucose-1-phosphate thymidylyltransferase: Y013_10955, Y013_15075, Y013_17575.
  dTDP-glucose => dTDP-4-oxo-6-deoxy-D-glucose. dTDP-glucose <=> dTDP-4-oxo-6-deoxy-D-glucose + H2O (R06513, EC 4.2.1.46). Catalysed by dTDP-glucose 4,6-dehydratase: Y013_10960, Y013_15080, Y013_17580.

## Compounds on the reference map, across all species
D-Glucose 1-phosphate; dTDP-glucose; dTDP-4-amino-4,6-dideoxy-D-glucose; Acarbose; dTDP-4-oxo-6-deoxy-D-glucose; Validamycin A; 2-epi-5-epi-Valiolone; 2-epi-5-epi-Valiolone 7-phosphate; 5-epi-Valiolone 7-phosphate; 5-epi-Valiolone; 2-Keto-5-epi-valiolone; Valienone; Valienone 7-phosphate; Salbostatin; Cetoniacytone A; Validoxylamine A; alpha-D-Sedoheptulopyranose 7-phosphate; Acarbose 7IV-phosphate; 5-epi-Valiolol 7-phosphate; 1-epi-Valienol 7-phosphate; 1,7-Diphospho-1-epi-valienol; NDP-1-epi-valienol 7-phosphate; dTDP-acarviose-7-phosphate; 1-epi-Valienol 1-phosphate; NDP-1-epi-valienol; Salbostatin 6'-phosphate; Validamine 7-phosphate; Validone 7-phosphate; Validoxylamine A 7'-phosphate; 2-Amino-5-epi-valiolone; 2-Aminovalienone; Cetoniacytone B; Validamycin B; Valienol 1-phosphate; GDP-valienol; Valienol 7-phosphate

## Related pathways
  Pentose phosphate pathway; Amino sugar and nucleotide sugar metabolism
